# Atrazine degradation - Chimaeribacter arupi
KEGG pathway caru00791
Organism: Chimaeribacter arupi (Prokaryotes > Bacteria > Enterobacteria > Chimaeribacter)
Projected from a reference pathway through KEGG orthologs, so not all of it need apply to this organism.
Class: Metabolism > Xenobiotics biodegradation and metabolism

## Reactions
- Urea => Urea-1-carboxylate. ATP + Urea + HCO3- <=> ADP + Orthophosphate + Urea-1-carboxylate (R00774, EC 6.3.4.6). Catalysed by urea/guanidine carboxylase: uca (P0E69_00410).
- Urea-1-carboxylate => CO2. Urea-1-carboxylate + H2O <=> 2 CO2 + 2 Ammonia (R00005, EC 3.5.1.54). Catalysed by allophanate hydrolase: atzF (P0E69_00415).
- ATP + Guanidine + HCO3- <=> ADP + Orthophosphate + Carboxyguanidine (R13626, EC 6.3.4.26). Catalysed by urea/guanidine carboxylase: uca.
